3-hydroxyacyl-CoA dehydrogenase deficiency pathway
Rattus rattus, Rat Genome Database Pathway Ontology annotations

Identifier: PW:0001668
Parent terms: is a inborn error of metabolism pathway
Evidence codes: ISO sequence orthology

Genes annotated directly: ISO from SMPDB (8):
Hsd17b10, Acat1, Acadl, Echs1, Acads, Acss3, Hadh, Acaa2
